A KEGG organism pathway
Organism: Mixta hanseatica (Prokaryotes > Bacteria > Enterobacteria > Mixta)
Derived from the reference map by orthology, which does not show that the pathway is active here.

[Reaction sequence 1]
(1) Acetyl-CoA + Oxaloacetate <=> Citrate. Citrate + CoA <=> Acetyl-CoA + H2O + Oxaloacetate (R00351, EC 2.3.3.1). Catalysed by citrate synthase: K6958_06830.
(2) Citrate <=> Isocitrate. Citrate <=> cis-Aconitate + H2O (R01325, EC 4.2.1.3). Catalysed by aconitate hydratase: acnA (K6958_11175); aconitate hydratase 2 / 2-methylisocitrate dehydratase: acnB (K6958_04120). Then: Isocitrate <=> cis-Aconitate + H2O (R01900, EC 4.2.1.3). Catalysed by aconitate hydratase: acnA; aconitate hydratase 2 / 2-methylisocitrate dehydratase: acnB. Alternatively: Citrate <=> Isocitrate (R01324, EC 4.2.1.3). Catalysed by aconitate hydratase: acnA; aconitate hydratase 2 / 2-methylisocitrate dehydratase: acnB.
(3) Isocitrate => 2-Oxoglutarate. Isocitrate + NADP+ <=> Oxalosuccinate + NADPH + H+ (R01899, EC 1.1.1.42). Catalysed by isocitrate dehydrogenase: icd (K6958_08835). Then: Oxalosuccinate <=> 2-Oxoglutarate + CO2 (R00268, EC 1.1.1.42). Catalysed by isocitrate dehydrogenase: icd. Alternatively: Isocitrate + NADP+ <=> 2-Oxoglutarate + CO2 + NADPH + H+ (R00267, EC 1.1.1.42). Catalysed by isocitrate dehydrogenase: icd.
(4) 2-Oxoglutarate + Enzyme N6-(lipoyl)lysine => [Dihydrolipoyllysine-residue succinyltransferase] S-succinyldihydrolipoyllysine. 2-Oxoglutarate + Thiamin diphosphate <=> 3-Carboxy-1-hydroxypropyl-ThPP + CO2 (R00621, EC 1.2.4.2). Catalysed by 2-oxoglutarate dehydrogenase E1 component: sucA (K6958_06855). Then: 3-Carboxy-1-hydroxypropyl-ThPP + Enzyme N6-(lipoyl)lysine <=> [Dihydrolipoyllysine-residue succinyltransferase] S-succinyldihydrolipoyllysine + Thiamin diphosphate (R03316, EC 1.2.4.2). Catalysed by 2-oxoglutarate dehydrogenase E1 component: sucA. Alternatively: 2-Oxoglutarate + Enzyme N6-(lipoyl)lysine <=> [Dihydrolipoyllysine-residue succinyltransferase] S-succinyldihydrolipoyllysine + CO2 (R01700, EC 1.2.4.2). Catalysed by 2-oxoglutarate dehydrogenase E1 component: sucA.
(5) [Dihydrolipoyllysine-residue succinyltransferase] S-succinyldihydrolipoyllysine <=> Succinyl-CoA + Enzyme N6-(dihydrolipoyl)lysine. Succinyl-CoA + Enzyme N6-(dihydrolipoyl)lysine <=> CoA + [Dihydrolipoyllysine-residue succinyltransferase] S-succinyldihydrolipoyllysine (R02570, EC 2.3.1.61). Catalysed by 2-oxoglutarate dehydrogenase E2 component (dihydrolipoamide succinyltransferase): odhB (K6958_06860).
(6) Enzyme N6-(dihydrolipoyl)lysine <=> Enzyme N6-(lipoyl)lysine. Enzyme N6-(dihydrolipoyl)lysine + NAD+ <=> Enzyme N6-(lipoyl)lysine + NADH + H+ (R07618, EC 1.8.1.4). Catalysed by dihydrolipoyl dehydrogenase: lpdA (K6958_04100).
(7) Succinyl-CoA <=> Succinate. ATP + Succinate + CoA <=> ADP + Orthophosphate + Succinyl-CoA (R00405, EC 6.2.1.5). Catalysed by succinyl-CoA synthetase alpha subunit: sucD (K6958_06870); succinyl-CoA synthetase beta subunit: sucC (K6958_06865).
(8) Succinate <=> Fumarate. Quinone + Succinate <=> Hydroquinone + Fumarate (R02164, EC 1.3.5.1). Catalysed by succinate dehydrogenase flavoprotein subunit: sdhA (K6958_06845); succinate dehydrogenase iron-sulfur subunit: K6958_06850; succinate dehydrogenase cytochrome b subunit: sdhC (K6958_06835); succinate dehydrogenase membrane anchor subunit: sdhD (K6958_06840); succinate dehydrogenase flavoprotein subunit: frdA (K6958_18085); succinate dehydrogenase iron-sulfur subunit: K6958_18090; succinate dehydrogenase subunit C: frdC (K6958_18095); succinate dehydrogenase subunit D: frdD (K6958_18100).
(9) Fumarate <=> (S)-Malate. (S)-Malate <=> Fumarate + H2O (R01082, EC 4.2.1.2). Catalysed by fumarate hydratase, class II: fumC (K6958_10250).
(10) (S)-Malate => Oxaloacetate. (S)-Malate + NAD+ <=> Oxaloacetate + NADH + H+ (R00342, EC 1.1.1.37). Catalysed by malate dehydrogenase: mdh (K6958_02395). Alternatively: (S)-Malate + Quinone <=> Oxaloacetate + Hydroquinone (R00361, EC 1.1.5.4). Catalysed by malate dehydrogenase (quinone): mqo (K6958_00840), mqo (K6958_10435).

[Reaction sequence 2]
(1) Pyruvate + Thiamin diphosphate => 2-(alpha-Hydroxyethyl)thiamine diphosphate. Pyruvate + Thiamin diphosphate <=> 2-(alpha-Hydroxyethyl)thiamine diphosphate + CO2 (R00014, EC 1.2.4.1). Catalysed by pyruvate dehydrogenase E1 component: aceE (K6958_04090).
(2) 2-(alpha-Hydroxyethyl)thiamine diphosphate + Enzyme N6-(lipoyl)lysine <=> [Dihydrolipoyllysine-residue acetyltransferase] S-acetyldihydrolipoyllysine + Thiamin diphosphate (R03270, EC 1.2.4.1). Catalysed by pyruvate dehydrogenase E1 component: aceE.
(3) [Dihydrolipoyllysine-residue acetyltransferase] S-acetyldihydrolipoyllysine <=> Acetyl-CoA + Enzyme N6-(dihydrolipoyl)lysine. Acetyl-CoA + Enzyme N6-(dihydrolipoyl)lysine <=> CoA + [Dihydrolipoyllysine-residue acetyltransferase] S-acetyldihydrolipoyllysine (R02569, EC 2.3.1.12). Catalysed by pyruvate dehydrogenase E2 component (dihydrolipoyllysine-residue acetyltransferase): aceF (K6958_04095).
- Alternative to steps 1-3: Pyruvate => Acetyl-CoA. Pyruvate + CoA + NAD+ <=> Acetyl-CoA + CO2 + NADH + H+ (R00209, EC 1.2.1.104). Catalysed by pyruvate dehydrogenase E1 component: aceE; dihydrolipoyl dehydrogenase: lpdA; pyruvate dehydrogenase E2 component (dihydrolipoyllysine-residue acetyltransferase): aceF.
(4) Enzyme N6-(dihydrolipoyl)lysine <=> Enzyme N6-(lipoyl)lysine. Reaction R07618 (lpdA), as in step 6 of reaction sequence 1.

[Further reactions]
- Oxaloacetate => Phosphoenolpyruvate. ATP + Oxaloacetate <=> ADP + Phosphoenolpyruvate + CO2 (R00341, EC 4.1.1.49). Catalysed by phosphoenolpyruvate carboxykinase (ATP): pckA (K6958_01660).

[Compounds on the reference map, across all species]
Pyruvate; Acetyl-CoA; 2-Oxoglutarate; Oxaloacetate; Succinate; Thiamin diphosphate; Phosphoenolpyruvate; Succinyl-CoA; Fumarate; (S)-Malate; Citrate; Isocitrate; cis-Aconitate; 2-(alpha-Hydroxyethyl)thiamine diphosphate; Oxalosuccinate; 3-Carboxy-1-hydroxypropyl-ThPP; Enzyme N6-(lipoyl)lysine; Enzyme N6-(dihydrolipoyl)lysine; [Dihydrolipoyllysine-residue succinyltransferase] S-succinyldihydrolipoyllysine; [Dihydrolipoyllysine-residue acetyltransferase] S-acetyldihydrolipoyllysine

Name of this pathway: Citrate cycle (TCA cycle) - Mixta hanseatica
KEGG pathway mhan00020
Class: Metabolism > Carbohydrate metabolism

The citrate cycle (TCA cycle, Krebs cycle) is an important aerobic pathway for the final steps of the oxidation of carbohydrates and fatty acids. The cycle starts with acetyl-CoA, the activated form of acetate, derived from glycolysis and pyruvate oxidation for carbohydrates and from beta oxidation of fatty acids. The two-carbon acetyl group in acetyl-CoA is transferred to the four-carbon compound of oxaloacetate to form the six-carbon compound of citrate. In a series of reactions two carbons in citrate are oxidized to CO2 and the reaction pathway supplies NADH for use in the oxidative phosphorylation and other metabolic processes. The pathway also supplies important precursor metabolites including 2-oxoglutarate. At the end of the cycle the remaining four-carbon part is transformed back to oxaloacetate. According to the genome sequence data, many organisms seem to lack genes for the full cycle, but contain genes for specific segments.

[Modules complete in this genome]
- Citrate cycle, first carbon oxidation, oxaloacetate => 2-oxoglutarate (M00010)
- Citrate cycle, second carbon oxidation, 2-oxoglutarate => oxaloacetate (M00011)
- Gluconeogenesis, oxaloacetate => fructose-6P (M00003)
- Citrate cycle (TCA cycle, Krebs cycle) (M00009)
- Pyruvate oxidation, pyruvate => acetyl-CoA (M00307)

[Related pathways]
- Glycolysis / Gluconeogenesis; Ascorbate and aldarate metabolism; Fatty acid biosynthesis; Fatty acid degradation; Oxidative phosphorylation; Arginine biosynthesis; Alanine, aspartate and glutamate metabolism; Valine, leucine and isoleucine degradation; Tyrosine metabolism; D-Amino acid metabolism; Glyoxylate and dicarboxylate metabolism
